A KEGG organism pathway
Organism: Vibrio scophthalmi (Prokaryotes > Bacteria > other Gammaproteobacteria > Vibrio)
Derived from the reference map by orthology, which does not show that the pathway is active here.

[Reactions]
- Propenoyl-CoA <=> 3-Hydroxypropionyl-CoA. 3-Hydroxypropionyl-CoA <=> Propenoyl-CoA + H2O (R03045, EC 4.2.1.17). Catalysed by 3-hydroxyacyl-CoA dehydrogenase / enoyl-CoA hydratase / 3-hydroxybutyryl-CoA epimerase: fadJ (VSVS12_02230); 3-hydroxyacyl-CoA dehydrogenase / enoyl-CoA hydratase / 3-hydroxybutyryl-CoA epimerase / enoyl-CoA isomerase: fadB (VSVS12_00180).
- beta-Alanine => Pantothenate. ATP + (R)-Pantoate + beta-Alanine <=> AMP + Diphosphate + Pantothenate (R02473, EC 6.3.2.1). Catalysed by pantoate--beta-alanine ligase: panC (VSVS12_00678).
- L-Aspartate => beta-Alanine. L-Aspartate <=> beta-Alanine + CO2 (R00489, EC 4.1.1.15). Catalysed by glutamate decarboxylase: VSVS12_03362.

[Compounds on the reference map, across all species]
Acetyl-CoA; L-Aspartate; Malonyl-CoA; beta-Alanine; Propanoyl-CoA; Uracil; L-Histidine; 3-Oxopropanoate; Spermidine; 4-Aminobutanoate; Malonate; Carnosine; 5,6-Dihydrouracil; 4-Aminobutyraldehyde; Spermine; Propynoate; Pantothenate; Propenoyl-CoA; 1,3-Diaminopropane; 3-Hydroxypropanoate; N-Acetyl-beta-alanine; beta-Alanyl-N(pi)-methyl-L-histidine; beta-Alanyl-CoA; 3-Ureidopropionate; D-4'-Phosphopantothenate; Quinolinate; beta-Alanyl-L-arginine; beta-Alanyl-L-lysine; 3-Aminopropanal; 3-Hydroxypropionyl-CoA; beta-Nitropropanoate; 3-Aminopropiononitrile

This pathway is beta-Alanine metabolism - Vibrio scophthalmi.
KEGG pathway vsc00410
Class: Metabolism > Metabolism of other amino acids

[Related pathways]
- Fatty acid biosynthesis; Pyrimidine metabolism; Alanine, aspartate and glutamate metabolism; Arginine and proline metabolism; Cyanoamino acid metabolism; Propanoate metabolism; Pantothenate and CoA biosynthesis
